Gut microbiome atlas model msp_1294: Porphyrin and chlorophyll metabolism
Organism: unclassified Veillonella (metagenomic species pangenome msp_1294)
36 reactions.
The model file names no subsystems; reactions are grouped by the subsystem or pathway that their identifiers have in BiGG, VMH, KEGG or MetaCyc, so a group may be only a fragment of its pathway.

1. 5-Aminolevulinate hydro-lyase(adding 5-aminolevulinate and, EC 4.2.1.24
   2 5-Aminolevulinate -> 2 H2O + H+ + Porphobilinogen  (cytosol)

2. Porphobilinogen ammonia-lyase (polymerizing), EC 2.5.1.61, 4.3.1.8
   H2O + 4 Porphobilinogen -> 4 NH3 + Hydroxymethylbilane  (cytosol)

3. Hydroxymethylbilane hydro-lyase(cyclizing), EC 4.2.1.75
   Hydroxymethylbilane <-> H2O + UroporphyrinogenIII  (cytosol)

4. S-Adenosyl-L-methionine:uroporphyrin-III C-methyltransferase, EC 2.1.1.107
   2 S-Adenosyl-L-methionine + UroporphyrinogenIII <-> 2 S-Adenosyl-homocysteine + 2 H+ + Precorrin 2  (cytosol)

5. S-Adenosyl-L-methionine:precorrin-4 C20-methyltransferase, EC 2.1.1.130
   S-Adenosyl-L-methionine + H+ + Precorrin 2 <-> S-Adenosyl-homocysteine + Precorrin 3A  (cytosol)

6. S-Adenosyl-L-methionine:1-precorrin-6Y C5,15-methyltransferase, EC 2.1.1.132
   2 S-Adenosyl-L-methionine + Precorrin 6B <-> CO2 + 2 S-Adenosyl-homocysteine + 2 H+ + Precorrin 8  (cytosol)

7. S-Adenosyl-L-methionine:precorrin-3B C17-methyltransferase, EC 2.1.1.131
   S-Adenosyl-L-methionine + Precorrin 3B <-> S-Adenosyl-homocysteine + 2 H+ + Precorrin 4  (cytosol)

8. S-adenosyl-L-methionine:precorrin-4 C11 methyltransferase, EC 2.1.1.133
   S-Adenosyl-L-methionine + Precorrin 4 <-> S-Adenosyl-homocysteine + H+ + Precorrin 5  (cytosol)

9. precorrin-3B C17-methyltransferase, EC 2.1.1.131
   S-Adenosyl-L-methionine + Cobalt-precorrin 3 <-> S-Adenosyl-homocysteine + H+ + Cobalt-precorrin 4  (cytosol)

10. cobalt-precorrin-4 methyltransferase, EC 2.1.1.133
   S-Adenosyl-L-methionine + Cobalt-precorrin 4 <-> S-Adenosyl-homocysteine + Cobalt-precorrin 5  (cytosol)

11. rxn07587, EC 2.1.1.195
   S-Adenosyl-homocysteine + H+ + Cobalt-precorrin 6 -> S-Adenosyl-L-methionine + Cobalt-precorrin 5B  (cytosol)

12. coproporphyrinogen-III:S-adenosyl-L-methionine, EC 1.3.99.22
   2 S-Adenosyl-L-methionine + CoproporphyrinogenIII <-> 2 CO2 + 2 L-Methionine + ProtoporphyrinogenIX + 2 5'-Deoxyadenosine  (cytosol)

13. Protoporphyrinogen-IX:oxygen oxidoreductase, EC 1.3.3.4
   3 O2 + 2 ProtoporphyrinogenIX -> 6 H2O + 2 Protoporphyrin  (cytosol)

14. Protoporphyrin ferro-lyase, EC 4.99.1.1
   Protoporphyrin + Fe2+ -> Heme + 2 H+  (cytosol)

15. S-adenosyl-L-methionine:cobalt-factor-II C20-methyltransferase, EC 2.1.1.151
   S-Adenosyl-L-methionine + Cobalt-precorrin 2 <-> S-Adenosyl-homocysteine + Cobalt-factor III  (cytosol)

16. rxn07589, EC 2.1.1.196
   CO2 + S-Adenosyl-homocysteine + Cobalt-precorrin 8 -> S-Adenosyl-L-methionine + Cobalt-precorrin 7  (cytosol)

17. rxn07586, EC 3.7.1.12
   H+ + Acetaldehyde + Cobalt-precorrin 5B -> H2O + Cobalt-precorrin 5  (cytosol)

18. Precorrin 8X 11,12-methylmutase, EC 5.4.1.2
   H+ + Precorrin 8 <-> Hydrogenobyrinate  (cytosol)

19. Uroporphyrinogen-III carboxy-lyase, EC 4.1.1.37
   4 H+ + UroporphyrinogenIII <-> 4 CO2 + CoproporphyrinogenIII  (cytosol)

20. (S)-4-Amino-5-oxopentanoate 4,5-aminomutase, EC 5.4.3.8
   5-Aminolevulinate <-> L-Glutamate1-semialdehyde  (cytosol)

21. L-glutamate-semialdehyde: NADP+, EC 1.2.1.70
   NADPH + H+ + L-Glutamyl-tRNA-Glu <-> NADP + L-Glutamate1-semialdehyde + tRNA-Glu  (cytosol)

22. L-Glutamate:tRNA(Glu) ligase (AMP-forming), EC 6.1.1.17, 6.1.1.24
   ATP + L-Glutamate + H+ + tRNA-Glu -> PPi + AMP + L-Glutamyl-tRNA-Glu  (cytosol)

23. Nicotinate-nucleotide:dimethylbenzimidazole, EC 2.4.2.21
   Nicotinate ribonucleotide + Dimethylbenzimidazole <-> H+ + Niacin + alpha-Ribazole 5'-phosphate  (cytosol)

24. Uroporphyrinogen I carboxy-lyase, EC 4.1.1.37
   4 H+ + UroporphyrinogenI <-> 4 CO2 + CoproporphyrinogenI  (cytosol)

25. precorrin-6Y:NADP+ oxidoreductase, EC 1.3.1.54
   NADP + Precorrin 6B <-> NADPH + H+ + Precorrin 6A  (cytosol)

26. adenosylcobyric acid synthase (glutamine-hydrolysing), EC 6.3.5.10
   4 H2O + 4 ATP + 4 L-Glutamine + Adenosyl cobyrinate diamide <-> 4 ADP + 4 Phosphate + 4 L-Glutamate + 4 H+ + Adenosylcobyric acid  (cytosol)

27. adenosylcobyric acid:(R)-1-aminopropan-2-yl phosphate ligase, EC 6.3.1.10
   ATP + (R)-1-Aminopropan-2-yl phosphate + Adenosylcobyric acid <-> ADP + Phosphate + 2 H+ + Adenosyl cobinamide phosphate  (cytosol)

28. adenosylcobinamide amidohydrolase, EC 3.5.1.90
   H2O + Adenosyl cobinamide -> 1-Aminopropan-2-ol + Adenosylcobyric acid  (cytosol)

29. sirohydrochlorin cobalt-lyase, EC 4.99.1.3
   Cobalt-precorrin 2 -> 2 H+ + Co2+ + Sirohydrochlorin  (cytosol)

30. precorrin-6A reductase, EC 1.3.1.54
   NADPH + H+ + Cobalt-precorrin 6 <-> NADP + Cobalt-precorrin 6B  (cytosol)

31. precorrin-8X methylmutase, EC 5.4.1.2
   Cobalt-precorrin 8 <-> Cobyrinate  (cytosol)

32. L-threonine-O-3-phosphate carboxy-lyase, EC 4.1.1.81
   H+ + L-Threonine phosphate -> CO2 + (R)-1-Aminopropan-2-yl phosphate  (cytosol)

33. adenosylcobyric acid:(R)-1-aminopropan-2-ol ligase (ADP-forming), EC 6.3.1.10
   ADP + Phosphate + H+ + Adenosyl cobinamide -> ATP + 1-Aminopropan-2-ol + Adenosylcobyric acid  (cytosol)

34. cob(I)alamin adenosyltransferase, EC 2.5.1.17
   ATP + Cbl <-> Calomide + Triphosphate  (cytosol)

35. ATP:cob(I)yrinic acid-a,c-diamide Cobeta-adenosyltransferase, EC 2.5.1.17
   Triphosphate + Adenosyl cobyrinate diamide -> ATP + Cob(I)yrinate diamide  (cytosol)

36. ATP:cobinamide Cobeta-adenosyltransferase, EC 2.5.1.17
   Triphosphate + Adenosyl cobinamide -> ATP + Cobinamide  (cytosol)